Organism: Loa loa. Proteins placed by automatic annotation (unreviewed entries).

Other members. Genes: LOAG_07404 (A0A1I7VCP2)

Pathway: IMP biosynthesis via de novo pathway (purine metabolism) in Loa loa.
